# Amino acid metabolism > degradation > branched-chain amino acid > acyl-CoA dehydrogenase oxidation > electron transfer flavoprotein-ubiquinone oxidoreductase (ETF-QO)

Organism: Gossypium hirsutum
Source: MapMan bin assignment (PLAZA 5.0)

Genes assigned to this bin (2):
- Gohir.A10G139200
- Gohir.D10G127600

Identifier: 4.2.7.8.2
Parent bin: Amino acid metabolism > degradation > branched-chain amino acid > acyl-CoA dehydrogenase oxidation
